7-cyano-7-deazaguanine biosynthesis in Bdellovibrio bacteriovorus

Class: Purine metabolism. Proteins placed by automatic annotation (unreviewed entries).

Member: 6-carboxytetrahydropterin synthase (EC 4.1.2.50). Genes: AZI86_14210 (A0A150WJM4), AZI86_14705 (A0A150WK06), AZI86_14710 (A0A150WKA1)
  7,8-dihydroneopterin 3'-triphosphate + H2O = 6-carboxy-5,6,7,8-tetrahydropterin + triphosphate + acetaldehyde + 2 H(+) [RHEA:27966]
Member: 7-carboxy-7-deazaguanine synthase (EC 4.3.99.3). Genes: queE (AZI86_06815, A0A150WR22)
  6-carboxy-5,6,7,8-tetrahydropterin + H(+) = 7-carboxy-7-carbaguanine + NH4(+) [RHEA:27974]
Member: 7-cyano-7-deazaguanine synthase (EC 6.3.4.20). Genes: queC (AZI86_12590, A0A150WJG3)
  7-carboxy-7-carbaguanine + NH4(+) + 2 ATP = 7-cyano-7-carbaguanine + 2 AMP + 2 diphosphate + 2 H(+) [RHEA:27982]
